Urea degradation in Mesorhizobium australicum

Class: Nitrogen metabolism. Proteins placed by automatic annotation (unreviewed entries).

Sub-pathway: CO(2) and NH(3) from urea (urease route)
Step 1 of 1: urease (EC 3.5.1.5). Genes: ureC (SAMN02982922_0162, A0A1X7MNA3), SAMN02982922_0163 (A0A1X7MND2), ureC (SAMN02982922_0198, A0A1X7MNF4), ureB (SAMN02982922_0197, A0A1X7MPV9), ureB (SAMN02982922_0452, A0A1X7MQ31), ureC (SAMN02982922_0451, A0A1X7MQ90), ureC (SAMN02982922_0167, A0A1X7MQD3), ureC (SAMN02982922_1454, A0A1X7N8L9), ureB (SAMN02982922_1452, A0A1X7N8N2), ureA (SAMN02982922_1449, A0A1X7NAP0)
  urea + 2 H2O + H(+) = hydrogencarbonate + 2 NH4(+) [RHEA:20557]
